A KEGG organism pathway
Organism: Paenisporosarcina cavernae (Prokaryotes > Bacteria > Bacilli > Paenisporosarcina)
Genes are placed on KEGG's reference pathway by orthology. The organism may not use every step.
Only part of this genome's gene assignments is listed here.

[Interactions and regulation (reference wiring, genes placed by orthology)]
- Cobamide coenzyme binds meaB.

[Genes]
- meaB (D3873_06340): GTPase [K07588; EC 3.6.5.-]

This pathway is Cobalamin transport and metabolism - Paenisporosarcina cavernae.
KEGG pathway paek04980
Class: Organismal Systems > Digestive system
